# Vesicle trafficking > ER export trafficking > vesicle tethering > TRAPP-I tethering complex > component TRAPPC2/TRS20

Organism: Lotus japonicus
Source: MapMan bin assignment (PLAZA 5.0)

Genes assigned to this bin (2):
- Lj1g0023737
- Lj1g0025297

Identifier: 22.1.3.1.2
Parent bin: Vesicle trafficking > ER export trafficking > vesicle tethering > TRAPP-I tethering complex
